RNA polymerase - Bacillus carboniphilus
KEGG pathway bcao03020
Organism: Bacillus carboniphilus (Prokaryotes > Bacteria > Bacilli > Bacillus)
Derived from the reference map by orthology, which does not show that the pathway is active here.
Class: Genetic Information Processing > Transcription

[Genes]
  rpoC (LC087_14420): DNA-directed RNA polymerase subunit beta' [K03046; EC 2.7.7.6]
  LC087_14605: DNA-directed RNA polymerase subunit alpha [K03040; EC 2.7.7.6]
  rpoZ (LC087_05350): DNA-directed RNA polymerase subunit omega [K03060; EC 2.7.7.6]
  rpoE (LC087_12590): DNA-directed RNA polymerase subunit delta [K03048]
